A KEGG organism pathway
Organism: Baekduia alba (Prokaryotes > Bacteria > Actinomycetota > Baekduia)
Derived from the reference map by orthology, which does not show that the pathway is active here.

Interactions and regulation (reference wiring, genes placed by orthology)
pleD induces expression of DSM104299_01398 [ALP].
Potassium cation activates kdpD_1/kdpD_2/kdpD_3.
kdpD_1/kdpD_2/kdpD_3 activates kdpE_1/kdpE_3 by phosphorylation.
kdpE_1/kdpE_3 induces expression of kdpA, kdpB and kdpC.
desK activates desR by phosphorylation.
mprB_1/mprB_2 activates mprA_3 group (mprA_3, mprA_4, mprA_5, mprA_6) by phosphorylation.
mprA_3 group induces expression of DSM104299_03376 [pepD].
nreC_9 induces expression of nreC_9.
Oxygen is linked to DSM104299_02768 [prrB] (relation type not given).
The complex of cheA + DSM104299_01164 [mcp]/DSM104299_01925 [mcp]/DSM104299_03800 [mcp] + cheW activates cheY_1/cheY_2 and cheB_1 by phosphorylation.
cheB_1 inhibits DSM104299_01164 [mcp]/DSM104299_01925 [mcp]/DSM104299_03800 [mcp] by demethylation.
cheR activates DSM104299_01164 [mcp]/DSM104299_01925 [mcp]/DSM104299_03800 [mcp] by methylation.
cusS activates tcrA by phosphorylation.
tcrA induces expression of DSM104299_02091 [vanY].

Genes
pleD (DSM104299_02720): Response regulator PleD [K07657]
DSM104299_01398: hypothetical protein [K01077; EC 3.1.3.1]
phoD_1 (DSM104299_03089): Alkaline phosphatase D [K01113; EC 3.1.3.1]
phoD_2 (DSM104299_05393): Alkaline phosphatase D [K01113; EC 3.1.3.1]
pstS1_1 (DSM104299_01598): Phosphate-binding protein PstS 1 [K02040]
pstS (DSM104299_01608): Phosphate-binding protein PstS [K02040]
pstS1_2 (DSM104299_02264): Phosphate-binding protein PstS 1 [K02040]
hag_1 (DSM104299_00021): Flagellin [K02406]
hag_2 (DSM104299_00075): Flagellin [K02406]
fliA_1 (DSM104299_00032): RNA polymerase sigma factor FliA [K02405]
fliA_2 (DSM104299_02493): RNA polymerase sigma factor FliA [K02405]
pomA (DSM104299_00061): Chemotaxis protein PomA [K02556]
kdpD_1 (DSM104299_02033): Sensor protein KdpD [K07646; EC 2.7.13.3]
kdpD_2 (DSM104299_02040): Sensor protein KdpD [K07646; EC 2.7.13.3]
kdpD_3 (DSM104299_05658): Sensor protein KdpD [K07646; EC 2.7.13.3]
kdpE_1 (DSM104299_02034): Transcriptional regulatory protein KdpE [K07667]
kdpE_3 (DSM104299_05657): Transcriptional regulatory protein KdpE [K07667]
kdpA (DSM104299_02036): Potassium-transporting ATPase potassium-binding subunit [K01546]
kdpB (DSM104299_02038): Potassium-transporting ATPase ATP-binding subunit [K01547; EC 7.2.2.6]
kdpC (DSM104299_02037): Potassium-transporting ATPase KdpC subunit [K01548]
ctaA (DSM104299_05319): Heme A synthase [K02259; EC 1.17.99.9]
mprB_1 (DSM104299_03813): Signal transduction histidine-protein kinase/phosphatase MprB [K07653; EC 2.7.13.3]
mprB_2 (DSM104299_05815): Signal transduction histidine-protein kinase/phosphatase MprB [K07653; EC 2.7.13.3]
mprA_3 (DSM104299_02942): Response regulator MprA [K07669]
mprA_4 (DSM104299_03814): Response regulator MprA [K07669]
mprA_5 (DSM104299_04235): Response regulator MprA [K07669]
mprA_6 (DSM104299_05816): Response regulator MprA [K07669]
DSM104299_03376: hypothetical protein [K08372; EC 3.4.21.-]
dnaA (DSM104299_00001): Chromosomal replication initiator protein DnaA [K02313]
DSM104299_02768: hypothetical protein [K07655; EC 2.7.13.3]
cusS (DSM104299_02089): Sensor histidine kinase CusS [K18351; EC 2.7.13.3]
tcrA (DSM104299_02090): Transcriptional regulatory protein TcrA [K18352]
DSM104299_02091: tail length tape measure protein [K07260; EC 3.4.17.14]
mcl1 (DSM104299_02136): L-malyl-CoA/beta-methylmalyl-CoA lyase [K01644; EC 4.1.3.34]
DSM104299_01800: hypothetical protein [K07792]
DSM104299_00840: NAD-dependent malic enzyme [K00027; EC 1.1.1.38]
DSM104299_03522: NAD-dependent malic enzyme [K00027; EC 1.1.1.38]
narL_2 (DSM104299_01378): putative transcriptional regulatory protein NarL [K07684]
narL_3 (DSM104299_05112): putative transcriptional regulatory protein NarL [K07684]
DSM104299_01406: hypothetical protein [K07675; EC 2.7.13.3]
DSM104299_04369: hypothetical protein [K07675; EC 2.7.13.3]
DSM104299_01807: hypothetical protein [K07689]
csrA (DSM104299_00022): Translational regulator CsrA [K03563]
DSM104299_01106: CsrA-like regulator [K03563]
desK (DSM104299_03036): Sensor histidine kinase DesK [K07778; EC 2.7.13.3]
desR (DSM104299_03037): Transcriptional regulatory protein DesR [K07693]
nreC_9 (DSM104299_05179): Oxygen regulatory protein NreC [K07696]
DSM104299_04341: hypothetical protein [K02651]
DSM104299_02350: hypothetical protein [K02283; EC 7.4.2.8]
DSM104299_02351: hypothetical protein [K12510]
DSM104299_02352: hypothetical protein [K12511]
glnB (DSM104299_04686): Nitrogen regulatory protein P-II [K04751]
glnA_1 (DSM104299_01846): Glutamine synthetase [K01915; EC 6.3.1.2]
ipuC (DSM104299_01866): Glutamate--isopropylamine ligase [K01915; EC 6.3.1.2]
DSM104299_03643: Glutamate--methylamine ligase [K01915; EC 6.3.1.2]
glnA_2 (DSM104299_04688): Glutamine synthetase [K01915; EC 6.3.1.2]
glnA_3 (DSM104299_05535): Glutamine synthetase [K01915; EC 6.3.1.2]
thlA (DSM104299_00154): Acetyl-CoA acetyltransferase [K00626; EC 2.3.1.9]
fadA_1 (DSM104299_00845): Putative acyltransferase [K00626; EC 2.3.1.9]
pcaF (DSM104299_01311): Beta-ketoadipyl-CoA thiolase [K00626; EC 2.3.1.9]
mmgA (DSM104299_01402): Acetyl-CoA acetyltransferase [K00626; EC 2.3.1.9]
fadI (DSM104299_01622): 3-ketoacyl-CoA thiolase FadI [K00626; EC 2.3.1.9]
bktB (DSM104299_04801): Beta-ketothiolase BktB [K00626; EC 2.3.1.9]
DSM104299_03275: hypothetical protein [K02650]
DSM104299_03276: hypothetical protein [K02650]
DSM104299_03866: Periplasmic [NiFeSe] hydrogenase small subunit [K06282; EC 1.12.99.6]
DSM104299_03865: Periplasmic [NiFeSe] hydrogenase large subunit [K06281; EC 1.12.99.6]
cheR (DSM104299_00054): Chemotaxis protein methyltransferase [K00575; EC 2.1.1.80]
DSM104299_01164: hypothetical protein [K03406]
DSM104299_01925: hypothetical protein [K03406]
DSM104299_03800: hypothetical protein [K03406]
cheW (DSM104299_00052): Chemotaxis protein CheW [K03408]
cheA (DSM104299_00055): Chemotaxis protein CheA [K03407; EC 2.7.13.3]
cheY_1 (DSM104299_00060): Chemotaxis protein CheY [K03413]
cheY_2 (DSM104299_02812): Chemotaxis protein CheY [K03413]
cheB_1 (DSM104299_00053): Protein-glutamate methylesterase/protein-glutamine glutaminase [K03412; EC 3.1.1.61, 3.5.1.44]
DSM104299_00438: hypothetical protein [K10914]
vfr (DSM104299_00459): Cyclic AMP receptor-like protein [K10914]
DSM104299_05588: Cyclic AMP receptor protein [K10914]
glsA1 (DSM104299_05070): Glutaminase 1 [K01425; EC 3.5.1.2]
ythA (DSM104299_01660): Putative cytochrome bd menaquinol oxidase subunit I [K00425; EC 7.1.1.7]
cydA (DSM104299_03928): Cytochrome bd ubiquinol oxidase subunit 1 [K00425; EC 7.1.1.7]
DSM104299_01661: hypothetical protein [K00426; EC 7.1.1.7]
cydB (DSM104299_03927): Cytochrome bd-I ubiquinol oxidase subunit 2 [K00426; EC 7.1.1.7]
DSM104299_00817: Putative low molecular weight protein-tyrosine-phosphatase [K25307; EC 3.1.3.48]
DSM104299_04558: hypothetical protein [K01791; EC 5.1.3.14]

Name of this pathway: Two-component system - Baekduia alba
KEGG pathway bala02020
Class: Environmental Information Processing > Signal transduction
